Dimethylallyl diphosphate biosynthesis in Desulfosporosinus acididurans

Class: Isoprenoid biosynthesis. Proteins placed by automatic annotation (unreviewed entries).

Sub-pathway: dimethylallyl diphosphate from (2E)-4-hydroxy-3-methylbutenyl diphosphate
Step 1 of 1: 4-hydroxy-3-methylbut-2-enyl diphosphate reductase (EC 1.17.7.4). Genes: ispH (DEAC_c13700, A0A0J1FUN8)
  dimethylallyl diphosphate + 2 oxidized [2Fe-2S]-[ferredoxin] + H2O = (2E)-4-hydroxy-3-methylbut-2-enyl diphosphate + 2 reduced [2Fe-2S]-[ferredoxin] + 2 H(+) [RHEA:24825]
  isopentenyl diphosphate + 2 oxidized [2Fe-2S]-[ferredoxin] + H2O = (2E)-4-hydroxy-3-methylbut-2-enyl diphosphate + 2 reduced [2Fe-2S]-[ferredoxin] + 2 H(+) [RHEA:24488]
